Pathway: Lysine biosynthesis - Candidatus Methanoplasma termitum
KEGG pathway mear00300
Organism: Candidatus Methanoplasma termitum (Prokaryotes > Archaea > Thermoplasmatota > Methanoplasma)
Projected from a reference pathway through KEGG orthologs, so not all of it need apply to this organism.
Class: Metabolism > Amino acid metabolism

Lysine biosynthesis, DAP aminotransferase pathway, aspartate => lysine (module M00527, complete in this genome)
(1) L-Aspartate => 4-Phospho-L-aspartate. ATP + L-Aspartate <=> ADP + 4-Phospho-L-aspartate (R00480, EC 2.7.2.4). Catalysed by aspartate kinase: Mpt1_c00850.
(2) 4-Phospho-L-aspartate => L-Aspartate 4-semialdehyde. L-Aspartate 4-semialdehyde + Orthophosphate + NADP+ <=> 4-Phospho-L-aspartate + NADPH + H+ (R02291, EC 1.2.1.11). Catalysed by aspartate-semialdehyde dehydrogenase: asd1 (Mpt1_c02440).
(3) L-Aspartate 4-semialdehyde => (2S,4S)-4-Hydroxy-2,3,4,5-tetrahydrodipicolinate. L-Aspartate 4-semialdehyde + Pyruvate <=> (2S,4S)-4-Hydroxy-2,3,4,5-tetrahydrodipicolinate + H2O (R10147, EC 4.3.3.7). Catalysed by 4-hydroxy-tetrahydrodipicolinate synthase: dapA (Mpt1_c00830).
(4) (2S,4S)-4-Hydroxy-2,3,4,5-tetrahydrodipicolinate => 2,3,4,5-Tetrahydrodipicolinate. 2,3,4,5-Tetrahydrodipicolinate + NAD+ + H2O <=> (2S,4S)-4-Hydroxy-2,3,4,5-tetrahydrodipicolinate + NADH + H+ (R04198, EC 1.17.1.8). Catalysed by 4-hydroxy-tetrahydrodipicolinate reductase: dapB (Mpt1_c00840). Alternatively: 2,3,4,5-Tetrahydrodipicolinate + NADP+ + H2O <=> (2S,4S)-4-Hydroxy-2,3,4,5-tetrahydrodipicolinate + NADPH + H+ (R04199, EC 1.17.1.8). Catalysed by 4-hydroxy-tetrahydrodipicolinate reductase: dapB.
(5) 2,3,4,5-Tetrahydrodipicolinate <=> LL-2,6-Diaminoheptanedioate. LL-2,6-Diaminoheptanedioate + 2-Oxoglutarate <=> 2,3,4,5-Tetrahydrodipicolinate + L-Glutamate + H2O (R07613, EC 2.6.1.83). Catalysed by LL-diaminopimelate aminotransferase: dapL (Mpt1_c00880).
(6) LL-2,6-Diaminoheptanedioate <=> meso-2,6-Diaminoheptanedioate (R02735, EC 5.1.1.7). Catalysed by diaminopimelate epimerase: dapF (Mpt1_c00870).
(7) meso-2,6-Diaminoheptanedioate => L-Lysine. meso-2,6-Diaminoheptanedioate <=> L-Lysine + CO2 (R00451, EC 4.1.1.20). Catalysed by diaminopimelate decarboxylase: lysA (Mpt1_c00860).

Lysine biosynthesis, succinyl-DAP pathway, aspartate => lysine (module M00016, partly present)
(1) L-Aspartate => 4-Phospho-L-aspartate. Reaction R00480 (Mpt1_c00850), as in step 1 of module M00527.
(2) 4-Phospho-L-aspartate => L-Aspartate 4-semialdehyde. Reaction R02291 (asd1), as in step 2 of module M00527.
(3) L-Aspartate 4-semialdehyde => (2S,4S)-4-Hydroxy-2,3,4,5-tetrahydrodipicolinate. Reaction R10147 (dapA), as in step 3 of module M00527.
(4) (2S,4S)-4-Hydroxy-2,3,4,5-tetrahydrodipicolinate => 2,3,4,5-Tetrahydrodipicolinate. Reaction R04198 (dapB), as in step 4 of module M00527. Alternatively: Reaction R04199 (dapB), as in step 4 of module M00527.
(5) 2,3,4,5-Tetrahydrodipicolinate => N-Succinyl-2-L-amino-6-oxoheptanedioate. Reaction R04365. No gene is listed for this step.
(6) N-Succinyl-2-L-amino-6-oxoheptanedioate <=> N-Succinyl-LL-2,6-diaminoheptanedioate. N-Succinyl-LL-2,6-diaminoheptanedioate + 2-Oxoglutarate <=> N-Succinyl-2-L-amino-6-oxoheptanedioate + L-Glutamate (R04475, EC 2.6.1.17). Catalysed by acetylornithine/N-succinyldiaminopimelate aminotransferase: hemL1 (Mpt1_c03230).
(7) N-Succinyl-LL-2,6-diaminoheptanedioate => LL-2,6-Diaminoheptanedioate. N-Succinyl-LL-2,6-diaminoheptanedioate + H2O <=> Succinate + LL-2,6-Diaminoheptanedioate (R02734, EC 3.5.1.18). Catalysed by succinyl-diaminopimelate desuccinylase: Mpt1_c14560.
(8) LL-2,6-Diaminoheptanedioate <=> meso-2,6-Diaminoheptanedioate. Reaction R02735 (dapF), as in step 6 of module M00527.
(9) meso-2,6-Diaminoheptanedioate => L-Lysine. Reaction R00451 (lysA), as in step 7 of module M00527.

Further reactions
L-Lysine <=> (2R,3R)-3-Methylornithine (R10010, EC 5.4.99.58). Catalysed by methylornithine synthase: pylB2 (Mpt1_c05690).
(2R,3R)-3-Methylornithine + L-Lysine => (2R,3R)-3-Methylornithinyl-N6-lysine. L-Lysine + (2R,3R)-3-Methylornithine + ATP <=> (2R,3R)-3-Methylornithinyl-N6-lysine + Products of ATP breakdown (R10011, EC 6.3.2.59). Catalysed by 3-methylornithine--L-lysine ligase: pylC (Mpt1_c05680).
(2R,3R)-3-Methylornithinyl-N6-lysine => (2R,3R)-3-Methylglutamyl-5-semialdehyde-N6-lysine. (2R,3R)-3-Methylornithinyl-N6-lysine + NAD+ + H2O <=> (2R,3R)-3-Methylglutamyl-5-semialdehyde-N6-lysine + Ammonia + NADH + H+ (R10012, EC 1.4.1.-). Catalysed by 3-methylornithyl-N6-L-lysine dehydrogenase: pylD (Mpt1_c05670).
L-Homoserine <=> L-Aspartate 4-semialdehyde. L-Homoserine + NAD+ <=> L-Aspartate 4-semialdehyde + NADH + H+ (R01773, EC 1.1.1.3). Catalysed by homoserine dehydrogenase: Mpt1_c08140, Mpt1_c13500.
L-Homoserine <=> L-Aspartate 4-semialdehyde. L-Homoserine + NADP+ <=> L-Aspartate 4-semialdehyde + NADPH + H+ (R01775, EC 1.1.1.3). Catalysed by homoserine dehydrogenase: Mpt1_c08140, Mpt1_c13500.

Modules complete in this genome
Lysine biosynthesis, DAP aminotransferase pathway, aspartate => lysine (M00527)
